Organism: Lotus japonicus
Source: MapMan bin assignment (PLAZA 5.0)

Genes assigned to this bin (1):
- Lj3g0015043

MapMan bin: DNA damage response > homologous recombination repair (HR) > DNA resection MRE11-RAD50-NBS1 (MRN) complex > component MRE11
Identifier: 14.3.3.1
Parent bin: DNA damage response > homologous recombination repair (HR) > DNA resection MRE11-RAD50-NBS1 (MRN) complex
